Urea degradation in Streptomyces glaucescens

Class: Nitrogen metabolism. Proteins placed by automatic annotation (unreviewed entries).

Sub-pathway: CO(2) and NH(3) from urea (urease route)
Step 1 of 1: urease (EC 3.5.1.5). Genes: ureC2 (SGLAU_04935, A0A089X1U4), ureB (SGLAU_04940, A0A089X7E8), ureC1 (SGLAU_23740, A0A089XFK6), ureA (SGLAU_32105, A0A089XMA9), ureA (SGLAU_04945, A0A089YTP5), ureAB (SGLAU_23735, A0A089Z4H4), ureC (SGLAU_32110, A0A089Z9A5)
  urea + 2 H2O + H(+) = hydrogencarbonate + 2 NH4(+) [RHEA:20557]
